D-alanine biosynthesis in Bifidobacterium canis

Class: Amino-acid biosynthesis. Proteins placed by automatic annotation (unreviewed entries).

Sub-pathway: D-alanine from L-alanine
Step 1 of 1: alanine racemase (EC 5.1.1.1). Genes: GSD1FS_0992 (A0A7K1J4T5)
  L-alanine = D-alanine [RHEA:20249]
